Urate degradation in Cellulosimicrobium cellulans F16

Class: Purine metabolism. Proteins placed by automatic annotation (unreviewed entries).

Sub-pathway: (S)-allantoin from urate
Step 1 of 3: factor independent urate hydroxylase (EC 1.7.3.3). Genes: M768_15850 (A0A0M0F2X5)
  urate + O2 + H2O = 5-hydroxyisourate + H2O2 [RHEA:21368]
